Organism: Pisum sativum
Source: MapMan bin assignment (PLAZA 5.0)

Genes assigned to this bin (9):
Psat0s3373g0120, Psat1g011480, Psat1g029120, Psat2g050480, Psat3g185840, Psat4g170480, Psat5g111840, Psat5g146880, Psat6g190320

MapMan bin: Solute transport > carrier-mediated transport > CDF superfamily > CDF family > manganese cation transporter (Mn-CDF)
Identifier: 24.2.9.2.2
Parent bin: Solute transport > carrier-mediated transport > CDF superfamily > CDF family
